# Gorai.007G371500 targets

Organism: Gossypium raimondii
Source: PlantRegMap
Method: promoter scan with the factor's binding motif, no further support

Genes with the motif in their promoter (668):
Gorai.007G090900, Gorai.006G153700, Gorai.004G105600, Gorai.011G265400, Gorai.009G243100, Gorai.001G202500, Gorai.005G259700, Gorai.004G031300, Gorai.011G080400, Gorai.007G358800, Gorai.001G198200, Gorai.002G243800, Gorai.011G096000, Gorai.009G326300, Gorai.004G056900, Gorai.007G296500, Gorai.006G075500, Gorai.007G357800, Gorai.011G236000, Gorai.010G162300, Gorai.001G242400, Gorai.011G288700, Gorai.013G050700, Gorai.007G245300, Gorai.005G166600,
Gorai.003G053800, Gorai.004G104500, Gorai.006G135600, Gorai.007G090200, Gorai.009G012500, Gorai.006G264500, Gorai.013G045700, Gorai.004G086200, Gorai.007G376700, Gorai.003G072000, Gorai.009G099200, Gorai.004G032900, Gorai.005G009700, Gorai.007G211800, Gorai.009G417800, Gorai.005G104900, Gorai.009G354100, Gorai.005G093000, Gorai.008G043000, Gorai.008G158600, Gorai.004G217500, Gorai.008G292000, Gorai.013G242000, Gorai.009G367000, Gorai.011G025500,
Gorai.006G213300, Gorai.008G277400, Gorai.007G139400, Gorai.013G233500, Gorai.005G238900, Gorai.010G076600, Gorai.011G008100, Gorai.010G034800, Gorai.012G164400, Gorai.008G111200, Gorai.002G141500, Gorai.011G222600, Gorai.013G255100, Gorai.004G193100, Gorai.013G191200, Gorai.013G044300, Gorai.012G116800, Gorai.009G089300, Gorai.010G157100, Gorai.005G128400, Gorai.002G116100, Gorai.011G188600, Gorai.010G182600, Gorai.004G155100, Gorai.013G102800,
Gorai.005G220400, Gorai.009G406500, Gorai.002G016400, Gorai.006G120500, Gorai.007G293800, Gorai.002G118700, Gorai.001G150900, Gorai.010G053200, Gorai.007G268300, Gorai.001G057000, Gorai.N004700, Gorai.011G269300, Gorai.004G162900, Gorai.007G361900, Gorai.006G269200, Gorai.001G265100, Gorai.004G102700, Gorai.004G187900, Gorai.010G021800, Gorai.013G055400, Gorai.010G023000, Gorai.002G235700, Gorai.009G350700, Gorai.001G261900, Gorai.004G211400,
Gorai.011G292000, Gorai.008G296300, Gorai.004G127300, Gorai.002G016300, Gorai.001G271200, Gorai.012G149000, Gorai.010G065900, Gorai.001G136800, Gorai.010G203000, Gorai.013G218600, Gorai.008G212800, Gorai.009G041100, Gorai.003G144400, Gorai.010G153200, Gorai.009G257800, Gorai.008G028900, Gorai.010G240100, Gorai.003G132000, Gorai.002G112300, Gorai.004G186800, Gorai.008G226700, Gorai.006G033800, Gorai.001G276100, Gorai.006G110400, Gorai.006G224800,
Gorai.003G035300, Gorai.001G016300, Gorai.005G034400, Gorai.006G159100, Gorai.003G144300, Gorai.011G116900, Gorai.008G182100, Gorai.005G112100, Gorai.003G071500, Gorai.008G176100, Gorai.011G244700, Gorai.008G161300, Gorai.013G025400, Gorai.001G216000, Gorai.009G390000, Gorai.002G080100, Gorai.011G279500, Gorai.007G337700, Gorai.006G239000, Gorai.012G181600, Gorai.009G006100, Gorai.004G101300, Gorai.001G015000, Gorai.001G189000, Gorai.004G110500,
Gorai.002G048400, Gorai.007G291200, Gorai.009G114300, Gorai.009G096900, Gorai.013G096100, Gorai.006G130100, Gorai.011G110800, Gorai.009G313100, Gorai.007G031500, Gorai.008G060300, Gorai.001G011800, Gorai.008G018300, Gorai.009G266200, Gorai.010G182400, Gorai.008G213100, Gorai.004G223000, Gorai.007G310200, Gorai.013G137700, Gorai.006G171900, Gorai.010G252400, Gorai.007G236800, Gorai.001G031300, Gorai.006G050200, Gorai.002G082200, Gorai.011G205600,
Gorai.008G220800, Gorai.009G298000, Gorai.009G129500, Gorai.007G185000, Gorai.006G139500, Gorai.009G181700, Gorai.006G198300, Gorai.002G241000, Gorai.001G007700, Gorai.008G002100, Gorai.013G206200, Gorai.004G247600, Gorai.012G120500, Gorai.009G260000, Gorai.004G149300, Gorai.001G117600, Gorai.013G019600, Gorai.004G191800, Gorai.013G070200, Gorai.008G162000, Gorai.006G081000, Gorai.005G042200, Gorai.009G232300, Gorai.007G191500, Gorai.006G031700,
Gorai.011G016600, Gorai.009G166900, Gorai.009G159700, Gorai.008G195400, Gorai.002G039100, Gorai.009G377600, Gorai.004G136800, Gorai.006G207000, Gorai.004G036900, Gorai.013G019700, Gorai.001G133400, Gorai.009G269900, Gorai.007G083400, Gorai.008G018400, Gorai.009G307600, Gorai.007G050600, Gorai.007G360600, Gorai.009G096300, Gorai.009G198600, Gorai.003G057100, Gorai.005G215600, Gorai.006G031600, Gorai.012G041400, Gorai.002G239600, Gorai.009G041200,
Gorai.008G003000, Gorai.007G174700, Gorai.012G104500, Gorai.008G225100, Gorai.001G276200, Gorai.011G069200, Gorai.008G079500, Gorai.012G059000, Gorai.009G143000, Gorai.004G058100, Gorai.009G220300, Gorai.009G175800, Gorai.007G296700, Gorai.004G216000, Gorai.008G081100, Gorai.007G354800, Gorai.006G148000, Gorai.010G110900, Gorai.001G129500, Gorai.002G122700, Gorai.008G240100, Gorai.012G102200, Gorai.011G177900, Gorai.008G273200, Gorai.002G232200,
Gorai.001G127900, Gorai.013G243800, Gorai.009G018400, Gorai.002G190300, Gorai.004G182900, Gorai.005G010800, Gorai.003G038700, Gorai.004G031700, Gorai.007G119300, Gorai.N002300, Gorai.008G028800, Gorai.003G172900, Gorai.004G123200, Gorai.013G042600, Gorai.002G166300, Gorai.013G109800, Gorai.007G354900, Gorai.013G267800, Gorai.005G192800, Gorai.013G007500, Gorai.013G046600, Gorai.007G052100, Gorai.003G162800, Gorai.009G427800, Gorai.009G271100,
Gorai.011G209200, Gorai.002G206900, Gorai.009G261600, Gorai.007G278600, Gorai.009G444700, Gorai.004G218900, Gorai.003G149300, Gorai.005G019300, Gorai.004G033700, Gorai.005G087200, Gorai.004G049700, Gorai.010G024900, Gorai.004G208700, Gorai.002G248800, Gorai.005G005100, Gorai.007G104100, Gorai.004G158200, Gorai.003G134700, Gorai.013G234800, Gorai.007G239000, Gorai.006G163600, Gorai.002G056400, Gorai.009G051900, Gorai.007G044900, Gorai.002G154800,
Gorai.006G107000, Gorai.001G040700, Gorai.011G244600, Gorai.004G014900, Gorai.011G229500, Gorai.012G073900, Gorai.009G436700, Gorai.001G120800, Gorai.002G084000, Gorai.002G249100, Gorai.006G200500, Gorai.012G089400, Gorai.001G034300, Gorai.010G241100, Gorai.007G049000, Gorai.004G106700, Gorai.002G109300, Gorai.009G001600, Gorai.009G206600, Gorai.002G223700, Gorai.007G141300, Gorai.010G149700, Gorai.006G217000, Gorai.002G202000, Gorai.007G040600,
Gorai.002G029000, Gorai.007G218000, Gorai.003G132300, Gorai.008G204700, Gorai.013G254900, Gorai.013G144900, Gorai.012G035400, Gorai.013G208900, Gorai.002G187600, Gorai.004G021800, Gorai.009G032900, Gorai.010G141600, Gorai.006G164700, Gorai.009G436400, Gorai.003G030300, Gorai.006G102800, Gorai.006G139900, Gorai.010G030000, Gorai.002G173000, Gorai.011G030000, Gorai.008G137100, Gorai.001G008200, Gorai.002G099100, Gorai.011G104800, Gorai.008G259500,
Gorai.007G152500, Gorai.008G158800, Gorai.011G087400, Gorai.001G242500, Gorai.012G173100, Gorai.007G296900, Gorai.002G009500, Gorai.009G103300, Gorai.010G093900, Gorai.011G174000, Gorai.009G251300, Gorai.006G080900, Gorai.008G283700, Gorai.010G056000, Gorai.003G092300, Gorai.010G015500, Gorai.012G173700, Gorai.001G020700, Gorai.011G212200, Gorai.002G149200, Gorai.001G269000, Gorai.006G100400, Gorai.003G166100, Gorai.010G018700, Gorai.008G290100,
Gorai.002G080800, Gorai.004G149800, Gorai.007G028800, Gorai.011G004100, Gorai.004G166100, Gorai.003G103300, Gorai.004G285300, Gorai.013G227400, Gorai.003G089300, Gorai.013G243600, Gorai.004G175800, Gorai.001G233000, Gorai.001G073400, Gorai.004G205400, Gorai.006G076700, Gorai.012G144600, Gorai.008G016500, Gorai.004G168700, Gorai.002G022800, Gorai.012G052000, Gorai.007G334500, Gorai.005G170500, Gorai.005G010300, Gorai.009G064100, Gorai.001G094400,
Gorai.011G124200, Gorai.010G160000, Gorai.005G035100, Gorai.004G267400, Gorai.013G245500, Gorai.012G058600, Gorai.005G118800, Gorai.011G292700, Gorai.008G102900, Gorai.011G230700, Gorai.012G007500, Gorai.006G242900, Gorai.008G255600, Gorai.002G030900, Gorai.005G056500, Gorai.010G094900, Gorai.001G167300, Gorai.001G154800, Gorai.013G182100, Gorai.008G116100, Gorai.004G117800, Gorai.005G250000, Gorai.002G131600, Gorai.005G062800, Gorai.008G283100,
Gorai.007G183400, Gorai.007G142200, Gorai.009G019900, Gorai.011G027500, Gorai.009G408400, Gorai.011G159200, Gorai.002G237100, Gorai.013G048400, Gorai.007G372900, Gorai.006G020400, Gorai.010G085300, Gorai.011G287300, Gorai.004G150400, Gorai.011G133200, Gorai.010G118200, Gorai.004G013200, Gorai.006G113200, Gorai.006G273500, Gorai.002G177500, Gorai.004G283900, Gorai.007G002700, Gorai.009G062900, Gorai.004G226600, Gorai.013G180500, Gorai.004G265700,
Gorai.005G143200, Gorai.004G106800, Gorai.010G178400, Gorai.013G230100, Gorai.003G129200, Gorai.010G018500, Gorai.011G217500, Gorai.004G222300, Gorai.008G175300, Gorai.010G150000, Gorai.006G104100, Gorai.008G230900, Gorai.013G209600, Gorai.002G008500, Gorai.003G009000, Gorai.011G244900, Gorai.006G043100, Gorai.007G009000, Gorai.009G375700, Gorai.001G163000, Gorai.008G029900, Gorai.012G121200, Gorai.001G269600, Gorai.001G152700, Gorai.008G055000,
Gorai.008G206100, Gorai.009G207800, Gorai.007G057300, Gorai.002G233300, Gorai.007G137700, Gorai.010G048300, Gorai.003G078000, Gorai.003G119300, Gorai.013G038000, Gorai.009G186300, Gorai.012G144200, Gorai.008G292900, Gorai.002G024200, Gorai.006G029800, Gorai.011G259300, Gorai.010G093700, Gorai.008G112300, Gorai.007G174200, Gorai.009G319000, Gorai.008G015600, Gorai.010G035400, Gorai.006G164600, Gorai.009G017300, Gorai.003G184600, Gorai.007G358600,
Gorai.010G004700, Gorai.013G218900, Gorai.006G061900, Gorai.005G038800, Gorai.008G049100, Gorai.013G080600, Gorai.011G208500, Gorai.007G078500, Gorai.004G055400, Gorai.011G194400, Gorai.004G275600, Gorai.007G097900, Gorai.009G015100, Gorai.008G230800, Gorai.013G068300, Gorai.012G078600, Gorai.002G239500, Gorai.008G150400, Gorai.008G138500, Gorai.002G258400, Gorai.004G044400, Gorai.013G229000, Gorai.004G182700, Gorai.007G332500, Gorai.003G026600,
Gorai.007G044300, Gorai.006G017400, Gorai.012G144400, Gorai.003G037800, Gorai.001G111500, Gorai.008G068700, Gorai.005G233200, Gorai.012G057500, Gorai.010G054100, Gorai.006G177000, Gorai.010G204300, Gorai.009G054500, Gorai.001G079400, Gorai.010G177200, Gorai.005G223400, Gorai.006G090900, Gorai.006G104000, Gorai.013G094400, Gorai.004G194500, Gorai.001G230800, Gorai.006G065000, Gorai.013G205300, Gorai.N009400, Gorai.013G263700, Gorai.N016300,
Gorai.010G143400, Gorai.009G048300, Gorai.008G053700, Gorai.011G150400, Gorai.013G227500, Gorai.009G302300, Gorai.002G258300, Gorai.009G241200, Gorai.001G023800, Gorai.008G116400, Gorai.009G227200, Gorai.011G103700, Gorai.007G283200, Gorai.013G024000, Gorai.008G057600, Gorai.005G065500, Gorai.006G154200, Gorai.005G142900, Gorai.006G039600, Gorai.007G279800, Gorai.007G212700, Gorai.006G103500, Gorai.009G084000, Gorai.013G148100, Gorai.009G220200,
Gorai.004G256600, Gorai.009G033600, Gorai.001G231700, Gorai.011G156300, Gorai.002G103200, Gorai.009G047000, Gorai.003G015900, Gorai.001G178900, Gorai.001G042700, Gorai.008G208200, Gorai.009G452400, Gorai.005G068500, Gorai.010G018900, Gorai.011G087800, Gorai.009G226700, Gorai.005G117100, Gorai.002G052600, Gorai.005G056400, Gorai.002G124400, Gorai.010G100500, Gorai.009G241300, Gorai.013G164700, Gorai.008G068100, Gorai.001G060700, Gorai.006G091800,
Gorai.010G075800, Gorai.009G161500, Gorai.006G161100, Gorai.001G243900, Gorai.003G138600, Gorai.013G004500, Gorai.008G171400, Gorai.003G019700, Gorai.003G098500, Gorai.010G148400, Gorai.009G404500, Gorai.009G009200, Gorai.004G141000, Gorai.008G175800, Gorai.006G155400, Gorai.003G028300, Gorai.005G144500, Gorai.005G235100, Gorai.003G062200, Gorai.011G240600, Gorai.005G033700, Gorai.002G149100, Gorai.009G261400, Gorai.004G077200, Gorai.005G184300,
Gorai.003G121400, Gorai.010G023500, Gorai.004G160400, Gorai.010G177000, Gorai.012G098300, Gorai.003G140000, Gorai.013G032900, Gorai.011G077000, Gorai.004G010000, Gorai.008G138600, Gorai.006G155500, Gorai.004G191700, Gorai.004G043100, Gorai.010G162900, Gorai.004G012300, Gorai.008G186500, Gorai.008G084600, Gorai.009G362700, Gorai.003G119100, Gorai.009G052500, Gorai.007G052200, Gorai.008G088000, Gorai.009G013700, Gorai.002G073700, Gorai.010G247200,
Gorai.007G336400, Gorai.007G335400, Gorai.004G154600, Gorai.013G032400, Gorai.003G126900, Gorai.013G090700, Gorai.009G026100, Gorai.009G055500, Gorai.008G210400, Gorai.011G268900, Gorai.012G053700, Gorai.006G049000, Gorai.007G056100, Gorai.009G438100, Gorai.001G083300, Gorai.005G042900, Gorai.009G311600, Gorai.010G196600
